A KEGG organism pathway
Organism: Elizabethkingia meningoseptica (Prokaryotes > Bacteria > Bacteroidota > Elizabethkingia)
Genes are placed on KEGG's reference pathway by orthology. The organism may not use every step.

[Reactions]
  Chloroacetic acid => Glycolate. Chloroacetic acid + H2O <=> Glycolate + Hydrochloric acid (R05287, EC 3.8.1.2). Catalysed by 2-haloacid dehalogenase: BBD33_15790.
  trans-3-Chloro-2-propene-1-ol => trans-3-Chloroallyl aldehyde. trans-3-Chloro-2-propene-1-ol + NAD+ <=> trans-3-Chloroallyl aldehyde + NADH + H+ (R05233, EC 1.1.1.1). Catalysed by alcohol dehydrogenase, propanol-preferring: BBD33_07585.
  cis-3-Chloro-2-propene-1-ol => cis-3-Chloroallyl aldehyde. cis-3-Chloro-2-propene-1-ol + NAD+ <=> cis-3-Chloroallyl aldehyde + NADH + H+ (R05234, EC 1.1.1.1). Catalysed by alcohol dehydrogenase, propanol-preferring: BBD33_07585.

The pathway described above: Chloroalkane and chloroalkene degradation - Elizabethkingia meningoseptica
KEGG pathway emg00625
Class: Metabolism > Xenobiotics biodegradation and metabolism
